One subsystem of 283686.18 (emmamglass/ProbioticsAndWomensHealth), a genome-scale metabolic model of Kosakonia radicincitans: 18 reactions and 20 genes.
The model file names no subsystems; reactions are grouped by the subsystem or pathway that their identifiers have in BiGG, VMH, KEGG or MetaCyc, so a group may be only a fragment of its pathway.
The model names genes by KEGG entries, such as blas:BSY18_22. These are probably homologs, not this organism's own genes.

reaction | equation | compartment | EC | gene rule | PMID
L-Isoleucine:NAD+ oxidoreductase(deaminating) | L-Isoleucine + H2O + NAD ⇌ 3MOP + NADH + NH3 + H+ | cytosol | 1.4.1.9 | blas:BSY18_22 | -
(S)-2-acetolactate pyruvate-lyase (carboxylating) | 2 Pyruvate + H+ → CO2 + (2S)-2-hydroxy-2-methyl-3-oxobutanoate | cytosol | 2.2.1.6, 4.1.3.18 | rub:GBA63_11955 or krd:A3780_20895 or kor:AWR26_24315 or krd:A3780_24550 or kor:AWR26_00125 or krd:A3780_25455 or enf:AKI40_4203 or krd:A3780_02655 | -
(R)-2,3-Dihydroxy-3-methylbutanoate:NADP+ oxidoreductase (isomerizing) | NADPH + H+ + (2S)-2-hydroxy-2-methyl-3-oxobutanoate ⇌ NADP + (2R)-2,3-dihydroxy-3-methylbutanoate | cytosol | 1.1.1.86 | krd:A3780_25485 | -
(R)-2,3-Dihydroxy-3-methylbutanoate hydro-lyase | (2R)-2,3-dihydroxy-3-methylbutanoate → H2O + 3-Methyl-2-oxobutanoate | cytosol | 4.2.1.9 | kor:AWR26_24305 | -
2-Isopropylmalate Synthase | H2O + Acetyl-CoA + 3-Methyl-2-oxobutanoate → 2-Isopropylmalate + CoA + H+ | cytosol | 2.3.3.13, 4.1.3.12 | rim:ROI_02210 or kor:AWR26_05615 or krd:A3780_02645 | -
Isopropylmalate Isomerase | 2-Isopropylmalate ⇌ H2O + 2-Isopropylmaleate | cytosol | 4.2.1.33 | krd:A3780_02630 or krd:A3780_02635 | -
Isopropylmalate Isomerase | 3-Isopropylmalate ⇌ 2-Isopropylmaleate + H2O | cytosol | 4.2.1.33 | krd:A3780_02630 or krd:A3780_02635 | -
Valine--Pyruvate Aminotransferase | Pyruvate + L-Valine ⇌ L-Alanine + 3-Methyl-2-oxobutanoate | cytosol | 2.6.1.66 | krd:A3780_23995 or lhk:LHK_02491 or kor:AWR26_08065 | -
(S)-2-Acetolactate methylmutase | (2S)-2-hydroxy-2-methyl-3-oxobutanoate ⇌ 2-Oxo-3-hydroxyisovalerate | cytosol | 1.1.1.86, 5.4.99.3 | krd:A3780_25485 | -
(R)-2,3-Dihydroxy-3-methylbutanoate:NADP+ oxidoreductase | NADP + 2,3-Dihydroxy-isovalerate ⇌ NADPH + H+ + 2-Oxo-3-hydroxyisovalerate | cytosol | 1.1.1.86 | krd:A3780_25485 | -
(R)-2-Methylmalate Hydro-Lyase | D-Citramalate ⇌ H2O + Citraconate | cytosol | 4.2.1.35 | krd:A3780_02630 or krd:A3780_02635 | -
2-methylmaleate hydratase | Citraconate + H2O ⇌ D-erythro-3-Methylmalate | cytosol | - | krd:A3780_02630 or krd:A3780_02635 | -
(2R,3S)-3-methylmalate:NAD+ oxidoreductase | NAD + D-erythro-3-Methylmalate → NADH + CO2 + 2-Oxobutyrate | cytosol | 1.1.1.85 | krd:A3780_02640 | -
Acetolactate Synthase | Pyruvate + H+ + 2-Oxobutyrate ⇌ CO2 + 2-Aceto-2-hydroxybutanoate | cytosol | 2.2.1.6 | rub:GBA63_11955 or krd:A3780_20895 or kor:AWR26_24315 or krd:A3780_24550 or kor:AWR26_00125 or krd:A3780_25455 or enf:AKI40_4203 or krd:A3780_02655 | -
(S)-2-Aceto-2-hydroxybutanoate:NADP+ oxidoreductase (isomerizing) | 2-Aceto-2-hydroxybutanoate ⇌ (R)-3-Hydroxy-3-methyl-2-oxopentanoate | cytosol | 1.1.1.86, 5.4.99.3 | krd:A3780_25485 | -
(R)-2,3-Dihydroxy-3-methylpentanoate:NADP+ oxidoreductase | NADP + 2,3-Dihydroxy-3-methylvalerate ⇌ NADPH + H+ + (R)-3-Hydroxy-3-methyl-2-oxopentanoate | cytosol | 1.1.1.86 | krd:A3780_25485 | -
(2R,3S)-3-isopropylmalate:NAD+ oxidoreductase | NAD + 3-Isopropylmalate ⇌ 2-isopropyl-3-oxosuccinate + NADH + H+ | cytosol | 1.1.1.85 | krd:A3780_02640 | -
Dihydroxy-Acid Dehydratase | 2,3-Dihydroxy-3-methylvalerate → H2O + 3MOP | cytosol | 4.2.1.9 | kor:AWR26_24305 | -

Subsystem: Valine, leucine and isoleucine biosynthesis